EMBL GEMs Chitinophaga rupis DSM 21039: Aromatic Compound degradation
Organism: Chitinophaga rupis DSM 21039
3 reactions and 1 gene.
The model file names no subsystems; reactions are grouped by the subsystem or pathway that their identifiers have in BiGG, VMH, KEGG or MetaCyc, so a group may be only a fragment of its pathway.

- Menaquinone 8 [cytosol] + 4-Hydroxy-benzyl alcohol [periplasm] => Menaquinol 8 [cytosol] + 4-Hydroxybenzaldehyde [periplasm]. P-cresol methylhydroxylase / 4-hydroxybenzyl alcohol dehydrogenase(membrane bound, enzyme), no gene assigned.
- 4 H+ + Succinyl-CoA + Benzoate <=> Succinate + Benzoyl-CoA in the cytosol. Succinyl:benzoate CoA transferase, encoded by WP_089916273.1.
- 4-Hydroxybenzoate + Succinyl-CoA <=> Succinate + 4 hydroxybenoyl CoA in the cytosol. Succinyl:4-hydroxybenzoate CoA transferase, encoded by WP_089916273.1.